Protein modification > phosphorylation > protein serine/threonine phosphatase superfamily > PPP Fe-Zn-dependent phosphatase families > PP4-class phosphatase complex > regulatory component PP4R2L
Chlamydomonas reinhardtii, MapMan bin assignment (PLAZA 5.0)

Identifier: 18.4.25.1.3.2
Parent bin: Protein modification > phosphorylation > protein serine/threonine phosphatase superfamily > PPP Fe-Zn-dependent phosphatase families > PP4-class phosphatase complex

Genes assigned to this bin (1):
- CHLRE_10g463700v5 (uncharacterized protein)
